# Cell cycle organisation > cytokinesis > phragmoplast disassembly > Katanin ATP-dependent microtubule severing complex > catalytic component

Organism: Tripterygium wilfordii
Source: MapMan bin assignment (PLAZA 5.0)

Genes assigned to this bin (1):
- TWI12G0075

Identifier: 13.4.4.2.1
Parent bin: Cell cycle organisation > cytokinesis > phragmoplast disassembly > Katanin ATP-dependent microtubule severing complex
